Purine metabolism - Barrientosiimonas endolithica
KEGG pathway bei00230
Organism: Barrientosiimonas endolithica (Prokaryotes > Bacteria > Actinomycetota > Barrientosiimonas)
Genes are placed on KEGG's reference pathway by orthology. The organism may not use every step.
Class: Metabolism > Nucleotide metabolism

[Adenine ribonucleotide degradation, AMP => Urate (module M00958, complete in this genome)]
Step 1: AMP => IMP. Reaction R00181. No gene is listed for this step.
Step 2: IMP => Inosine. IMP + H2O <=> Inosine + Orthophosphate (R01126, EC 3.1.3.5). Catalysed by 5'-nucleotidase: GCM100_32900; 5'-nucleotidase: GCM100_27210.
Step 3: From the substrate of step 1: AMP => Adenosine. AMP + H2O <=> Adenosine + Orthophosphate (R00183, EC 3.1.3.5). Catalysed by 5'-nucleotidase: GCM100_32900; 5'-nucleotidase: GCM100_27210.
Step 4: Adenosine => Inosine. Adenosine + H2O <=> Inosine + Ammonia (R01560, EC 3.5.4.4). Catalysed by adenosine deaminase: add1 (GCM100_26640); purine-nucleoside/S-methyl-5'-thioadenosine phosphorylase / adenosine deaminase: GCM100_12760.
Step 5: Inosine <=> Hypoxanthine. Inosine + Orthophosphate <=> Hypoxanthine + alpha-D-Ribose 1-phosphate (R01863, EC 2.4.2.1). Catalysed by purine-nucleoside phosphorylase: GCM100_26250; purine-nucleoside/S-methyl-5'-thioadenosine phosphorylase / adenosine deaminase: GCM100_12760.
Step 6: Hypoxanthine => Xanthine. Hypoxanthine + NAD+ + H2O <=> Xanthine + NADH + H+ (R01768, EC 1.17.1.4). Catalysed by xanthine dehydrogenase YagS FAD-binding subunit: GCM100_09140; xanthine dehydrogenase small subunit: GCM100_01410; xanthine dehydrogenase large subunit: GCM100_01430; xanthine dehydrogenase YagT iron-sulfur-binding subunit: GCM100_09130.
Step 7: Xanthine => Urate. Xanthine + NAD+ + H2O <=> Urate + NADH + H+ (R02103, EC 1.17.1.4). Catalysed by xanthine dehydrogenase YagS FAD-binding subunit: GCM100_09140; xanthine dehydrogenase small subunit: GCM100_01410; xanthine dehydrogenase large subunit: GCM100_01430; xanthine dehydrogenase YagT iron-sulfur-binding subunit: GCM100_09130.

[Guanine ribonucleotide biosynthesis, IMP => GDP,GTP (module M00050, complete in this genome)]
Step 1: IMP => Xanthosine 5'-phosphate. IMP + NAD+ + H2O <=> Xanthosine 5'-phosphate + NADH + H+ (R01130, EC 1.1.1.205). Catalysed by IMP dehydrogenase: GCM100_27960, guaB (GCM100_27990).
Step 2: Xanthosine 5'-phosphate => GMP. ATP + Xanthosine 5'-phosphate + Ammonia <=> AMP + Diphosphate + GMP (R01230, EC 6.3.5.2). Catalysed by GMP synthase (glutamine-hydrolysing): GCM100_27890. Alternatively: ATP + Xanthosine 5'-phosphate + L-Glutamine + H2O <=> AMP + Diphosphate + GMP + L-Glutamate (R01231, EC 6.3.5.2). Catalysed by GMP synthase (glutamine-hydrolysing): GCM100_27890.
Step 3: GMP <=> GDP. ATP + GMP <=> ADP + GDP (R00332, EC 2.7.4.8). Catalysed by guanylate kinase: gmk (GCM100_19300).
Step 4: GDP <=> GTP. ATP + GDP <=> ADP + GTP (R00330, EC 2.7.4.6). Catalysed by nucleoside-diphosphate kinase: ndk (GCM100_10820).

[Adenine ribonucleotide biosynthesis, IMP => ADP,ATP (module M00049, complete in this genome)]
Step 1: IMP => N6-(1,2-Dicarboxyethyl)-AMP. GTP + IMP + L-Aspartate <=> GDP + Orthophosphate + N6-(1,2-Dicarboxyethyl)-AMP (R01135, EC 6.3.4.4). Catalysed by adenylosuccinate synthase: purA (GCM100_32340).
Step 2: N6-(1,2-Dicarboxyethyl)-AMP => AMP. N6-(1,2-Dicarboxyethyl)-AMP <=> Fumarate + AMP (R01083, EC 4.3.2.2). Catalysed by adenylosuccinate lyase: GCM100_38240.
Step 3: AMP <=> ADP. ATP + AMP <=> 2 ADP (R00127, EC 2.7.4.3). Catalysed by adenylate kinase: adk (GCM100_06440).
Step 4: ADP <=> ATP. ATP + NDP <=> ADP + Nucleoside triphosphate (R00331, EC 2.7.4.6). Catalysed by nucleoside-diphosphate kinase: ndk.

[Deoxyribonucleotide biosynthesis, ADP/GDP/CDP/UDP => dATP/dGTP/dCTP/dUTP (module M00053, complete in this genome)]
Step 1: ADP => dADP. dADP + Thioredoxin disulfide + H2O <=> Thioredoxin + ADP (R02017, EC 1.17.4.1). Catalysed by ribonucleoside-diphosphate reductase alpha chain: GCM100_02780, GCM100_12120; ribonucleoside-diphosphate reductase beta chain: nrdB (GCM100_02770).
Step 2: dADP <=> dATP. ATP + dADP <=> ADP + dATP (R01137, EC 2.7.4.6). Catalysed by nucleoside-diphosphate kinase: ndk.
Step 3: New starting compound: GDP => dGDP. dGDP + Thioredoxin disulfide + H2O <=> GDP + Thioredoxin (R02019, EC 1.17.4.1). Catalysed by ribonucleoside-diphosphate reductase alpha chain: GCM100_02780, GCM100_12120; ribonucleoside-diphosphate reductase beta chain: nrdB.
Step 4: dGDP <=> dGTP. ATP + dGDP <=> ADP + dGTP (R01857, EC 2.7.4.6). Catalysed by nucleoside-diphosphate kinase: ndk.
Step 5: New starting compound: CDP => dCDP. dCDP + Thioredoxin disulfide + H2O <=> Thioredoxin + CDP (R02024, EC 1.17.4.1). Catalysed by ribonucleoside-diphosphate reductase alpha chain: GCM100_02780, GCM100_12120; ribonucleoside-diphosphate reductase beta chain: nrdB.
Step 6: dCDP => dCTP. ATP + dCDP <=> ADP + dCTP (R02326, EC 2.7.4.6). Catalysed by nucleoside-diphosphate kinase: ndk.
Step 7: New starting compound: UDP => dUDP. dUDP + Thioredoxin disulfide + H2O <=> Thioredoxin + UDP (R02018, EC 1.17.4.1). Catalysed by ribonucleoside-diphosphate reductase alpha chain: GCM100_02780, GCM100_12120; ribonucleoside-diphosphate reductase beta chain: nrdB.
Step 8: dUDP => dUTP. ATP + dUDP <=> ADP + dUTP (R02331, EC 2.7.4.6). Catalysed by nucleoside-diphosphate kinase: ndk.

[Guanine ribonucleotide degradation, GMP => Urate (module M00959, complete in this genome)]
Step 1: GMP => Guanosine. GMP + H2O <=> Guanosine + Orthophosphate (R01227, EC 3.1.3.5). Catalysed by 5'-nucleotidase: GCM100_32900; 5'-nucleotidase: GCM100_27210.
Step 2: Guanosine <=> Guanine. Guanosine + Orthophosphate <=> Guanine + alpha-D-Ribose 1-phosphate (R02147, EC 2.4.2.1). Catalysed by purine-nucleoside phosphorylase: GCM100_26250; purine-nucleoside/S-methyl-5'-thioadenosine phosphorylase / adenosine deaminase: GCM100_12760.
Step 3: Guanine => Xanthine. Guanine + H2O <=> Xanthine + Ammonia (R01676, EC 3.5.4.3). Catalysed by guanine deaminase: GCM100_01450.
Step 4: Xanthine => Urate. Reaction R02103 (GCM100_09140, GCM100_01410, GCM100_01430, GCM100_09130), as in step 7 of module M00958.

[De novo purine biosynthesis, PRPP + glutamine => IMP (module M00048, partly present)]
Step 1: 5-Phospho-alpha-D-ribose 1-diphosphate + L-Glutamine => 5-Phosphoribosylamine. Reaction R01072. No gene is listed for this step.
Step 2: 5-Phosphoribosylamine => 5'-Phosphoribosylglycinamide. ATP + 5-Phosphoribosylamine + Glycine <=> ADP + Orthophosphate + 5'-Phosphoribosylglycinamide (R04144, EC 6.3.4.13). Catalysed by phosphoribosylamine---glycine ligase: GCM100_32220.
Step 3: 5'-Phosphoribosylglycinamide => 5'-Phosphoribosyl-N-formylglycinamide. 10-Formyltetrahydrofolate + 5'-Phosphoribosylglycinamide <=> Tetrahydrofolate + 5'-Phosphoribosyl-N-formylglycinamide (R04325, EC 2.1.2.2). Catalysed by phosphoribosylglycinamide formyltransferase 1: purN (GCM100_27500).
Step 4: 5'-Phosphoribosyl-N-formylglycinamide => 2-(Formamido)-N1-(5'-phosphoribosyl)acetamidine. ATP + 5'-Phosphoribosyl-N-formylglycinamide + L-Glutamine + H2O <=> ADP + Orthophosphate + 2-(Formamido)-N1-(5'-phosphoribosyl)acetamidine + L-Glutamate (R04463, EC 6.3.5.3). Catalysed by phosphoribosylformylglycinamidine synthase: GCM100_32150.
Step 5: 2-(Formamido)-N1-(5'-phosphoribosyl)acetamidine => Aminoimidazole ribotide. ATP + 2-(Formamido)-N1-(5'-phosphoribosyl)acetamidine <=> ADP + Orthophosphate + Aminoimidazole ribotide (R04208, EC 6.3.3.1). Catalysed by phosphoribosylformylglycinamidine cyclo-ligase: purM (GCM100_32020).
Step 6: Aminoimidazole ribotide => 5-Carboxyamino-1-(5-phospho-D-ribosyl)imidazole. ATP + Aminoimidazole ribotide + HCO3- <=> ADP + Orthophosphate + 5-Carboxyamino-1-(5-phospho-D-ribosyl)imidazole (R07404, EC 6.3.4.18). Catalysed by 5-(carboxyamino)imidazole ribonucleotide synthase: purK (GCM100_25890).
Step 7: 5-Carboxyamino-1-(5-phospho-D-ribosyl)imidazole <=> 1-(5-Phospho-D-ribosyl)-5-amino-4-imidazolecarboxylate (R07405, EC 5.4.99.18). Catalysed by 5-(carboxyamino)imidazole ribonucleotide mutase: GCM100_25880.
Step 8: 1-(5-Phospho-D-ribosyl)-5-amino-4-imidazolecarboxylate <=> 1-(5'-Phosphoribosyl)-5-amino-4-(N-succinocarboxamide)-imidazole. ATP + 1-(5-Phospho-D-ribosyl)-5-amino-4-imidazolecarboxylate + L-Aspartate <=> ADP + Orthophosphate + 1-(5'-Phosphoribosyl)-5-amino-4-(N-succinocarboxamide)-imidazole (R04591, EC 6.3.2.6). Catalysed by phosphoribosylaminoimidazole-succinocarboxamide synthase: purC (GCM100_32200).
Step 9: 1-(5'-Phosphoribosyl)-5-amino-4-(N-succinocarboxamide)-imidazole <=> 1-(5'-Phosphoribosyl)-5-amino-4-imidazolecarboxamide. 1-(5'-Phosphoribosyl)-5-amino-4-(N-succinocarboxamide)-imidazole <=> Fumarate + 1-(5'-Phosphoribosyl)-5-amino-4-imidazolecarboxamide (R04559, EC 4.3.2.2). Catalysed by adenylosuccinate lyase: GCM100_38240.
Step 10: 1-(5'-Phosphoribosyl)-5-amino-4-imidazolecarboxamide => 1-(5'-Phosphoribosyl)-5-formamido-4-imidazolecarboxamide. 10-Formyltetrahydrofolate + 1-(5'-Phosphoribosyl)-5-amino-4-imidazolecarboxamide <=> Tetrahydrofolate + 1-(5'-Phosphoribosyl)-5-formamido-4-imidazolecarboxamide (R04560, EC 2.1.2.3). Catalysed by phosphoribosylaminoimidazolecarboxamide formyltransferase / IMP cyclohydrolase: purH (GCM100_27510).
Step 11: 1-(5'-Phosphoribosyl)-5-formamido-4-imidazolecarboxamide <=> IMP. IMP + H2O <=> 1-(5'-Phosphoribosyl)-5-formamido-4-imidazolecarboxamide (R01127, EC 3.5.4.10). Catalysed by phosphoribosylaminoimidazolecarboxamide formyltransferase / IMP cyclohydrolase: purH.

[Purine degradation, xanthine => urea (module M00546, partly present)]
Step 1: Xanthine => Urate. Reaction R02103 (GCM100_09140, GCM100_01410, GCM100_01430, GCM100_09130), as in step 7 of module M00958.
Step 2: Urate => 5-Hydroxyisourate. Urate + Oxygen + H2O <=> 5-Hydroxyisourate + Hydrogen peroxide (R02106, EC 1.7.3.3). Catalysed by urate oxidase: GCM100_37910.
Step 3: 5-Hydroxyisourate => 5-Hydroxy-2-oxo-4-ureido-2,5-dihydro-1H-imidazole-5-carboxylate. 5-Hydroxyisourate + H2O <=> 5-Hydroxy-2-oxo-4-ureido-2,5-dihydro-1H-imidazole-5-carboxylate (R06601, EC 3.5.2.17). Catalysed by 5-hydroxyisourate hydrolase: GCM100_37900.
Step 4: 5-Hydroxy-2-oxo-4-ureido-2,5-dihydro-1H-imidazole-5-carboxylate => (S)-Allantoin. 5-Hydroxy-2-oxo-4-ureido-2,5-dihydro-1H-imidazole-5-carboxylate <=> (S)-Allantoin + CO2 (R06604, EC 4.1.1.97). Catalysed by 2-oxo-4-hydroxy-4-carboxy-5-ureidoimidazoline decarboxylase: GCM100_37890.
Step 5: (S)-Allantoin <=> Allantoate. (S)-Allantoin + H2O <=> Allantoate (R02425, EC 3.5.2.5). Catalysed by allantoinase: allB (GCM100_37770).
Step 6: Allantoate <=> Urea. Reaction R02422. No gene is listed for this step.

[Further reactions]
D-Ribose 5-phosphate => 5-Phospho-alpha-D-ribose 1-diphosphate. ATP + D-Ribose 5-phosphate <=> AMP + 5-Phospho-alpha-D-ribose 1-diphosphate (R01049, EC 2.7.6.1). Catalysed by ribose-phosphate pyrophosphokinase: prsA_1 (GCM100_28130), prsA_2 (GCM100_28900).
1-(5'-Phosphoribosyl)-5-amino-4-imidazolecarboxamide <=> 5-Amino-4-imidazolecarboxyamide. 1-(5'-Phosphoribosyl)-5-amino-4-imidazolecarboxamide + Diphosphate <=> 5-Amino-4-imidazolecarboxyamide + 5-Phospho-alpha-D-ribose 1-diphosphate (R04378, EC 2.4.2.7). Catalysed by adenine phosphoribosyltransferase: apt (GCM100_17260).
Hypoxanthine => IMP. IMP + Diphosphate <=> Hypoxanthine + 5-Phospho-alpha-D-ribose 1-diphosphate (R01132, EC 2.4.2.8). Catalysed by hypoxanthine phosphoribosyltransferase: GCM100_02850.
Adenine <=> Deoxyadenosine. Deoxyadenosine + Orthophosphate <=> Adenine + 2-Deoxy-D-ribose 1-phosphate (R02557, EC 2.4.2.1). Catalysed by purine-nucleoside phosphorylase: GCM100_26250.
dAMP <=> dADP. ATP + dAMP <=> ADP + dADP (R01547, EC 2.7.4.3). Catalysed by adenylate kinase: adk.
dAMP <=> Deoxyadenosine. dAMP + H2O <=> Deoxyadenosine + Orthophosphate (R02088, EC 3.1.3.5). Catalysed by 5'-nucleotidase: GCM100_32900; 5'-nucleotidase: GCM100_27210.
Deoxyadenosine => Deoxyinosine. Deoxyadenosine + H2O <=> Deoxyinosine + Ammonia (R02556, EC 3.5.4.4). Catalysed by adenosine deaminase: add1.
Deoxyinosine <=> Hypoxanthine. Deoxyinosine + Orthophosphate <=> Hypoxanthine + 2-Deoxy-D-ribose 1-phosphate (R02748, EC 2.4.2.1). Catalysed by purine-nucleoside phosphorylase: GCM100_26250.
AMP <=> Adenine. AMP + Diphosphate <=> Adenine + 5-Phospho-alpha-D-ribose 1-diphosphate (R00190, EC 2.4.2.7). Catalysed by adenine phosphoribosyltransferase: apt.
Adenosine <=> AMP. ATP + Adenosine <=> ADP + AMP (R00185, EC 2.7.1.20). Catalysed by adenosine kinase: GCM100_13920.
Adenosine <=> Adenine. Adenosine + Orthophosphate <=> Adenine + alpha-D-Ribose 1-phosphate (R01561, EC 2.4.2.1). Catalysed by purine-nucleoside phosphorylase: GCM100_26250; purine-nucleoside/S-methyl-5'-thioadenosine phosphorylase / adenosine deaminase: GCM100_12760.
Xanthine => Xanthosine 5'-phosphate. Xanthosine 5'-phosphate + Diphosphate <=> Xanthine + 5-Phospho-alpha-D-ribose 1-diphosphate (R02142, EC 2.4.2.8). Catalysed by hypoxanthine phosphoribosyltransferase: GCM100_02850.
Xanthosine 5'-phosphate => Xanthosine. Xanthosine 5'-phosphate + H2O <=> Xanthosine + Orthophosphate (R02719, EC 3.1.3.5). Catalysed by 5'-nucleotidase: GCM100_32900; 5'-nucleotidase: GCM100_27210.
Xanthosine <=> Xanthine. Xanthosine + Orthophosphate <=> Xanthine + alpha-D-Ribose 1-phosphate (R02297, EC 2.4.2.1). Catalysed by purine-nucleoside phosphorylase: GCM100_26250.
(S)-Ureidoglycine => (S)-Ureidoglycolate. (S)-Ureidoglycine + H2O <=> (S)-Ureidoglycolate + Ammonia (R05554, EC 3.5.3.26). Catalysed by (S)-ureidoglycine aminohydrolase: GCM100_37760.
Urea => HCO3- + Ammonia. Urea + 2 H2O <=> HCO3- + 2 Ammonia (R13420, EC 3.5.1.5). Catalysed by urease subunit alpha: ureC1 (GCM100_04980); urease subunit beta: ureB (GCM100_04990); urease subunit gamma: ureA (GCM100_05000).
ATP => 3',5'-Cyclic AMP. ATP <=> 3',5'-Cyclic AMP + Diphosphate (R00089, EC 4.6.1.1). Catalysed by adenylate cyclase: GCM100_25940.
GMP => IMP. IMP + Ammonia + NADP+ <=> GMP + NADPH + H+ (R01134, EC 1.7.1.7). Catalysed by GMP reductase: GCM100_20510.
Guanine => GMP. GMP + Diphosphate <=> Guanine + 5-Phospho-alpha-D-ribose 1-diphosphate (R01229, EC 2.4.2.8). Catalysed by hypoxanthine phosphoribosyltransferase: GCM100_02850.
dGTP => dGMP. dGTP + H2O <=> dGMP + Diphosphate (R01855, EC 3.6.1.-). Catalysed by XTP/dITP diphosphohydrolase: GCM100_10140.
dGMP <=> Deoxyguanosine. dGMP + H2O <=> Deoxyguanosine + Orthophosphate (R01968, EC 3.1.3.5). Catalysed by 5'-nucleotidase: GCM100_32900; 5'-nucleotidase: GCM100_27210.
dGMP <=> dGDP. ATP + dGMP <=> ADP + dGDP (R02090, EC 2.7.4.8). Catalysed by guanylate kinase: gmk.
N6-Succino-2-amino-2'-deoxyadenylate => dZMP. N6-Succino-2-amino-2'-deoxyadenylate <=> dZMP + Fumarate (R12851, EC 4.3.2.2). Catalysed by adenylosuccinate lyase: GCM100_38240.
dZMP => dZDP. dZMP + ATP <=> dZDP + ADP (R12852, EC 2.7.4.8). Catalysed by guanylate kinase: gmk.
dZDP => dZTP. dZDP + ATP <=> dZTP + ADP (R12853, EC 2.7.4.6). Catalysed by nucleoside-diphosphate kinase: ndk.
Deoxyguanosine <=> Guanine. Deoxyguanosine + Orthophosphate <=> Guanine + 2-Deoxy-D-ribose 1-phosphate (R01969, EC 2.4.2.1). Catalysed by purine-nucleoside phosphorylase: GCM100_26250.
dGTP => Deoxyguanosine. dGTP + H2O <=> Deoxyguanosine + Triphosphate (R01856, EC 3.1.5.1). Catalysed by dGTPase: dgt (GCM100_21050).
GTP => Guanosine 3'-diphosphate 5'-triphosphate. ATP + GTP <=> AMP + Guanosine 3'-diphosphate 5'-triphosphate (R00429, EC 2.7.6.5). Catalysed by GTP diphosphokinase / guanosine-3',5'-bis(diphosphate) 3'-diphosphatase: GCM100_17250; GTP pyrophosphokinase: GCM100_07150.
Guanosine 3'-diphosphate 5'-triphosphate <=> Guanosine 3',5'-bis(diphosphate). Guanosine 3'-diphosphate 5'-triphosphate + H2O <=> Guanosine 3',5'-bis(diphosphate) + Orthophosphate (R03409, EC 3.6.1.11, 3.6.1.40). Catalysed by exopolyphosphatase / guanosine-5'-triphosphate,3'-diphosphate pyrophosphatase: GCM100_03500, GCM100_28680.
Guanosine 3',5'-bis(diphosphate) <=> GDP. Guanosine 3',5'-bis(diphosphate) + H2O <=> GDP + Diphosphate (R00336, EC 3.1.7.2). Catalysed by GTP diphosphokinase / guanosine-3',5'-bis(diphosphate) 3'-diphosphatase: GCM100_17250.
GTP => 3',5'-Cyclic GMP. GTP <=> 3',5'-Cyclic GMP + Diphosphate (R00434, EC 4.6.1.1). Catalysed by adenylate cyclase: GCM100_25940.
IDP <=> ITP. ATP + IDP <=> ADP + ITP (R00722, EC 2.7.4.6). Catalysed by nucleoside-diphosphate kinase: ndk.
ITP => IMP. ITP + H2O <=> IMP + Diphosphate (R00720, EC 3.6.1.66). Catalysed by XTP/dITP diphosphohydrolase: GCM100_10140.
alpha-D-Ribose 1-phosphate <=> D-Ribose 5-phosphate (R01057, EC 5.4.2.2). Catalysed by phosphoglucomutase: pgm (GCM100_09440).
XTP => Xanthosine 5'-phosphate. XTP + H2O <=> Xanthosine 5'-phosphate + Diphosphate (R02720, EC 3.6.1.66). Catalysed by XTP/dITP diphosphohydrolase: GCM100_10140.
dIDP <=> dITP. ATP + dIDP <=> ADP + dITP (R03530, EC 2.7.4.6). Catalysed by nucleoside-diphosphate kinase: ndk.
dITP => 2'-Deoxyinosine 5'-phosphate. dITP + H2O <=> 2'-Deoxyinosine 5'-phosphate + Diphosphate (R03531, EC 3.6.1.66). Catalysed by XTP/dITP diphosphohydrolase: GCM100_10140.
Sulfate => Adenylyl sulfate. ATP + Sulfate <=> Diphosphate + Adenylyl sulfate (R00529, EC 2.7.7.4). Catalysed by sulfate adenylyltransferase subunit 1: GCM100_33340; sulfate adenylyltransferase subunit 2: GCM100_33330.

[Modules complete in this genome]
Adenine ribonucleotide biosynthesis, IMP => ADP,ATP (M00049)
Guanine ribonucleotide biosynthesis, IMP => GDP,GTP (M00050)
Deoxyribonucleotide biosynthesis, ADP/GDP/CDP/UDP => dATP/dGTP/dCTP/dUTP (M00053)
PRPP biosynthesis, ribose-5P => PRPP (M00005)
Guanine ribonucleotide degradation, GMP => Urate (M00959)
Adenine ribonucleotide degradation, AMP => Urate (M00958)
